Cornified envelope formation - Shinella oryzae
KEGG pathway soj04382
Organism: Shinella oryzae (Prokaryotes > Bacteria > Alphaproteobacteria > Shinella)
The steps and any description are KEGG's general ones. This genome's genes are matched to them by orthology.
Only part of this genome's gene assignments is listed here.
Class: Organismal Systems > Development and regeneration

## Genes
  K6301_07355: ceramide glucosyltransferase [K00720; EC 2.4.1.80]
